L-valine biosynthesis in Nitritalea halalkaliphila LW7

Class: Amino-acid biosynthesis. Proteins placed by automatic annotation (unreviewed entries).

Sub-pathway: L-valine from pyruvate
Step 1 of 4: acetolactate synthase (EC 2.2.1.6). Genes: A3SI_11734 (I5C2H6)
  2 pyruvate + H(+) = (2S)-2-acetolactate + CO2 [RHEA:25249]
Step 3 of 4: dihydroxy-acid dehydratase (EC 4.2.1.9). Genes: ilvD (A3SI_11719, I5C2H3)
  (2R)-2,3-dihydroxy-3-methylbutanoate = 3-methyl-2-oxobutanoate + H2O [RHEA:24809]
  (2R,3R)-2,3-dihydroxy-3-methylpentanoate = (S)-3-methyl-2-oxopentanoate + H2O [RHEA:27694]

Not placed at a step:
Other members. Genes: A3SI_11739 (I5C2H7)
